Organism: Digitaria exilis
Source: MapMan bin assignment (PLAZA 5.0)

Thioredoxin reductase activities (11):
Dexi1A01G0025190, Dexi1B01G0020050, Dexi1B01G0024040, Dexi2A01G0035570, Dexi2B01G0034320, Dexi4A01G0007260, Dexi4A01G0013010, Dexi4B01G0007590, Dexi4B01G0013020, Dexi6A01G0014240, DexiUA01G0024220

Peroxiredoxin activities (12):
Dexi5A01G0023070, Dexi2A01G0034630, Dexi4B01G0007210, Dexi5B01G0023340, Dexi1B01G0015150, Dexi5B01G0012460, Dexi1A01G0007420, Dexi5A01G0012140, Dexi4A01G0006870, Dexi1A01G0016250, Dexi2B01G0033300, Dexi1B01G0007250

Thioredoxin activities (47):
Dexi9B01G0031760, Dexi7A01G0018340, Dexi2B01G0035960, Dexi4A01G0020070, Dexi9A01G0045940, Dexi5B01G0029820, Dexi7A01G0019770, Dexi3A01G0012780, Dexi9A01G0037000, Dexi2A01G0009530, Dexi5B01G0039390, Dexi2A01G0005370, Dexi4B01G0019590, Dexi2A01G0005380, Dexi5A01G0029640, Dexi9B01G0046010, Dexi7A01G0022950, Dexi6B01G0010420, Dexi9A01G0046730, Dexi9B01G0004680, Dexi9B01G0035830, Dexi9B01G0021400, Dexi4A01G0000710, Dexi2A01G0026490, Dexi5B01G0036330,
Dexi2B01G0008790, Dexi9A01G0032980, Dexi9A01G0032970, Dexi3B01G0013070, Dexi9B01G0045240, Dexi9A01G0021990, Dexi9A01G0004910, Dexi3A01G0019470, Dexi7B01G0023660, Dexi3B01G0020000, DexiUA01G0021220, Dexi3A01G0020880, Dexi5A01G0036370, Dexi7B01G0020530, Dexi6A01G0012190, Dexi9B01G0031770, Dexi7B01G0019000, Dexi2B01G0004850, DexiUA01G0012390, Dexi5A01G0039750, Dexi9A01G0032960, Dexi2A01G0030600

Methionine sulfoxide reductase activities (13):
Dexi7A01G0010280, Dexi9B01G0027670, Dexi4B01G0002700, Dexi4A01G0002530, Dexi2B01G0006830, Dexi7A01G0010260, Dexi9B01G0033810, Dexi9A01G0028790, Dexi7B01G0011070, Dexi7B01G0011110, Dexi7B01G0011090, Dexi2A01G0007380, Dexi9A01G0035160

MapMan bin: Redox homeostasis > thiol-based redox regulation
Identifier: 10.4
Parent bin: Redox homeostasis
Child terms with annotated genes: Redox homeostasis > thiol-based redox regulation > thioredoxin reductase activities (11); Redox homeostasis > thiol-based redox regulation > peroxiredoxin activities (12); Redox homeostasis > thiol-based redox regulation > thioredoxin activities (47); Redox homeostasis > thiol-based redox regulation > methionine sulfoxide reductase activities (13)
